Erythritol degradation in Parahoeflea halophila

Class: Carbohydrate metabolism. Proteins placed by automatic annotation (unreviewed entries).

Member: L-erythrulose-1-phosphate isomerase (EC 5.3.1.33). Genes: tpiA (SAMN05877838_3666, A0A286IF43)
  L-erythrulose 1-phosphate = D-erythrulose 4-phosphate [RHEA:49588]
